Calvin cycle in Cereibacter sphaeroides 2.4.1

Class: Carbohydrate biosynthesis. Proteins placed by automatic annotation (unreviewed entries).

Member: fructose-bisphosphate aldolase (EC 4.1.2.13). Genes: cfxB (RSP_3270, Q3IX56), cfxA (RSP_1283, Q3IYC1)
  beta-D-fructose 1,6-bisphosphate = D-glyceraldehyde 3-phosphate + dihydroxyacetone phosphate [RHEA:14729]
